Organism: Arsenicibacter rosenii. Proteins placed by automatic annotation (unreviewed entries).

Member: aldose 1-epimerase (EC 5.1.3.3). Genes: BLX24_23675 (A0A1S2VD50), BLX24_14545 (A0A1S2VI69)
  alpha-D-glucose = beta-D-glucose [RHEA:10264]

Pathway: hexose metabolism (carbohydrate metabolism) in Arsenicibacter rosenii.
